# Glycosphingolipid biosynthesis - globo and isoglobo series - Epinephelus fuscoguttatus (brown-marbled grouper)
KEGG pathway efo00603
Organism: Epinephelus fuscoguttatus (brown-marbled grouper) (Eukaryotes > Animals > Fishes > other Teleostei)
Genes are placed on KEGG's reference pathway by orthology. The organism may not use every step.
Class: Metabolism > Glycan biosynthesis and metabolism

## Reactions
  Lactosylceramide => iGb3-Cer. UDP-D-galactose + Lactosylceramide <=> UDP + iGb3-Cer (R11320, EC 2.4.1.87). Catalysed by alpha-1,3-galactosyltransferase 2: 125889109, 125879807, 125879816.
  iGb4-Cer => (Gal)2 (GalNAc)2 (Glc)1 (Cer)1. UDP-N-acetyl-D-galactosamine + iGb4-Cer <=> UDP + G02977 (R11322, EC 2.4.1.88). Catalysed by globoside alpha-N-acetylgalactosaminyltransferase: 125879223, 125887409.
  Globotriaosylceramide => Lactosylceramide. H2O + Globotriaosylceramide <=> D-Galactose + Lactosylceramide (R05961, EC 3.2.1.22). Catalysed by alpha-galactosidase: gla (125894122).
  Globoside => Globotriaosylceramide. H2O + Globoside <=> N-Acetyl-D-galactosamine + Globotriaosylceramide (R05963, EC 3.2.1.52). Catalysed by hexosaminidase: hexb (125878647), hexa (125887095).
  (Gal)4 (GalNAc)1 (Glc)1 (GlcNAc)1 (Cer)1 => (Gal)4 (GalNAc)1 (Glc)1 (GlcNAc)1 (LFuc)1 (Cer)1. GDP-L-fucose + G00103 <=> GDP + G00104 (R05904, EC 2.4.1.152). Catalysed by 4-galactosyl-N-acetylglucosaminide 3-alpha-L-fucosyltransferase: fut9a (125901397).
  Galactosylgloboside => Monosialylgalactosylgloboside. CMP-N-acetylneuraminate + Galactosylgloboside <=> CMP + Monosialylgalactosylgloboside (R05967, EC 2.4.3.2). Catalysed by beta-galactoside alpha-2,3-sialyltransferase (sialyltransferase 4A): 125904594; beta-galactoside alpha-2,3-sialyltransferase (sialyltransferase 4B): st3gal2 (125887267).
  Monosialylgalactosylgloboside => V3(NeuAc)2-Gb5Cer. Monosialylgalactosylgloboside + CMP-N-acetylneuraminate <=> V3(NeuAc)2-Gb5Cer + CMP (R13175, EC 2.4.3.8). Catalysed by alpha-N-acetylneuraminate alpha-2,8-sialyltransferase (sialyltransferase 8A): st8sia1 (125882523).
  Globoside => Forssman antigen. UDP-N-acetyl-D-galactosamine + Globoside <=> UDP + Forssman antigen (R05965, EC 2.4.1.88). Catalysed by globoside alpha-N-acetylgalactosaminyltransferase: 125879223, 125887409.
  Forssman antigen => Globoside. H2O + Forssman antigen <=> N-Acetyl-D-galactosamine + Globoside (R05966, EC 3.2.1.49). Catalysed by alpha-N-acetylgalactosaminidase: 125896852, 125892867.

## Compounds on the reference map, across all species
Lactosylceramide; Globotriaosylceramide; Globoside; Forssman antigen; IV3GalNAcb-Gb4Cer; Galactosylgloboside; Monosialylgalactosylgloboside; Globo-H; V3(NeuAc)2-Gb5Cer; (Gal)3 (GalNAc)1 (Glc)1 (Neu5Ac)2 (Cer)1; (Gal)3 (GalNAc)1 (Glc)1 (GlcNAc)1 (Cer)1; (Gal)4 (GalNAc)1 (Glc)1 (GlcNAc)1 (Cer)1; (Gal)4 (GalNAc)1 (Glc)1 (GlcNAc)1 (LFuc)1 (Cer)1; GalGb3Cer; (Gal)4 (Glc)1 (Cer)1; (Gal)5 (Glc)1 (Cer)1; Disialosylglobopentaosylceramide; iGb4-Cer; iGb3-Cer; Globo-A; (Gal)2 (GalNAc)2 (Glc)1 (Cer)1; IV4-alpha-Gal-Gb4Cer; NORint; NOR2 antigen; Globo-B

## Related pathways
  Sphingolipid metabolism
